A KEGG organism pathway
Organism: Oncorhynchus nerka (sockeye salmon) (Eukaryotes > Animals > Fishes > other Teleostei)
Derived from the reference map by orthology, which does not show that the pathway is active here.

Reaction sequence 1:
Step 1: L-Arginine <=> Guanidinoacetate. L-Arginine + Glycine <=> L-Ornithine + Guanidinoacetate (R00565, EC 2.1.4.1). Catalysed by glycine amidinotransferase: gatm (115116925).
Step 2: Guanidinoacetate => Creatine. S-Adenosyl-L-methionine + Guanidinoacetate <=> S-Adenosyl-L-homocysteine + Creatine (R01883, EC 2.1.1.2). Catalysed by guanidinoacetate N-methyltransferase: 115108197, 115109169.
Step 3: Creatine => Phosphocreatine. ATP + Creatine <=> ADP + Phosphocreatine (R01881, EC 2.7.3.2). Catalysed by creatine kinase: 115105906, 115107531, 115119417, 115126154, 115134536, 115138587, 115139573, ckba (115146141); creatine kinase M-type: zgc:172076 (115103969), 115105358, 115136045, 115136924, 115141673.
Step 4: Phosphocreatine => Creatinine. Phosphocreatine <=> Creatinine + Orthophosphate (R07420). Non-enzymatic.

Reaction sequence 2:
Step 1: L-Glutamate => L-Glutamyl 5-phosphate. ATP + L-Glutamate <=> ADP + L-Glutamyl 5-phosphate (R00239, EC 2.7.2.11). Catalysed by delta-1-pyrroline-5-carboxylate synthetase: 115106436, 115106753, 115143986.
Step 2: L-Glutamyl 5-phosphate => L-Glutamate 5-semialdehyde. L-Glutamate 5-semialdehyde + Orthophosphate + NADP+ <=> L-Glutamyl 5-phosphate + NADPH + H+ (R03313, EC 1.2.1.41). Catalysed by delta-1-pyrroline-5-carboxylate synthetase: 115106436, 115106753, 115143986.
Step 3: L-Glutamate 5-semialdehyde <=> (S)-1-Pyrroline-5-carboxylate. L-Glutamate 5-semialdehyde <=> (S)-1-Pyrroline-5-carboxylate + H2O (R03314). Non-enzymatic.
Step 4: (S)-1-Pyrroline-5-carboxylate <=> L-Proline. L-Proline + NADP+ <=> (S)-1-Pyrroline-5-carboxylate + NADPH + H+ (R01251, EC 1.5.1.2). Catalysed by pyrroline-5-carboxylate reductase: pycr3 (115108603), 115119097.

Reaction sequence 3:
Step 1: L-Arginine => L-Ornithine. L-Arginine + H2O <=> L-Ornithine + Urea (R00551, EC 3.5.3.1). Catalysed by arginase: 115106396, 115122139, 115124299, 115144019.
Step 2: L-Ornithine => Putrescine. L-Ornithine <=> Putrescine + CO2 (R00670, EC 4.1.1.17). Catalysed by ornithine decarboxylase: 115138620, odc1 (115146108).

Reaction sequence 4 (genes listed for only part of it):
Step 1: Putrescine => N-Acetylputrescine. Reaction R01156. No gene is listed for this step.
Step 2: N-Acetylputrescine => N4-Acetylaminobutanal. N-Acetylputrescine + H2O + Oxygen <=> N4-Acetylaminobutanal + Ammonia + Hydrogen peroxide (R04025, EC 1.4.3.4). Catalysed by monoamine oxidase: maoa (115112455), 115121723, si:ch211-127i16.2 (115123738).
Step 3: N4-Acetylaminobutanal => 4-Acetamidobutanoate. N4-Acetylaminobutanal + NAD+ + H2O <=> 4-Acetamidobutanoate + NADH + H+ (R05050, EC 1.2.1.3). Catalysed by aldehyde dehydrogenase (NAD+): 115102563, 115102664, aldh3a2b (115106814), aldh16a1 (115110049), 115124881, 115125326, 115129275; aldehyde dehydrogenase family 9 member A1: aldh9a1a.1 (115108629), aldh9a1b (115114631); aldehyde dehydrogenase family 7 member A1: aldh7a1 (115118459).
Step 4: 4-Acetamidobutanoate => 4-Aminobutanoate. Reaction R01987. No gene is listed for this step.

Reaction sequence 5:
Step 1: L-Proline => (S)-1-Pyrroline-5-carboxylate. L-Proline + Quinone <=> (S)-1-Pyrroline-5-carboxylate + Hydroquinone (R01253, EC 1.5.5.2). Catalysed by proline dehydrogenase: 115105845, 115111902, 115125154.
Step 2: (S)-1-Pyrroline-5-carboxylate <=> L-Glutamate 5-semialdehyde. L-Glutamate 5-semialdehyde <=> (S)-1-Pyrroline-5-carboxylate + H2O (R03314). Non-enzymatic.
Step 3: L-Glutamate 5-semialdehyde => L-Glutamate. L-Glutamate 5-semialdehyde + NADP+ + H2O <=> L-Glutamate + NADPH + H+ (R13148, EC 1.2.1.88). Catalysed by 1-pyrroline-5-carboxylate dehydrogenase: 115139006, aldh4a1 (115143253).

Reaction sequence 6 (genes listed for only part of it):
Step 1: L-Arginine => Agmatine. Reaction R00566. No gene is listed for this step.
Step 2: Agmatine => Putrescine. Reaction R01157. No gene is listed for this step.
Step 3: New starting compound: S-Adenosyl-L-methionine => S-Adenosylmethioninamine. S-Adenosyl-L-methionine + H+ <=> S-Adenosylmethioninamine + CO2 (R00178, EC 4.1.1.50). Catalysed by S-adenosylmethionine decarboxylase: 115107678, 115139494.
Step 4: S-Adenosylmethioninamine + Putrescine => Spermidine. S-Adenosylmethioninamine + Putrescine <=> 5'-Methylthioadenosine + Spermidine (R01920, EC 2.5.1.16). Catalysed by spermidine synthase: srm (115132192).

Further reactions:
* (S)-1-Pyrroline-5-carboxylate <=> L-Proline. L-Proline + NAD+ <=> (S)-1-Pyrroline-5-carboxylate + NADH + H+ (R01248, EC 1.5.1.2). Catalysed by pyrroline-5-carboxylate reductase: pycr3, 115119097.
* L-Arginine => N(omega)-Hydroxyarginine. L-Arginine + Oxygen + NADPH + H+ <=> N(omega)-Hydroxyarginine + NADP+ + H2O (R00558, EC 1.14.13.39). Catalysed by nitric-oxide synthase, brain: nos1 (115111915); nitric-oxide synthase, inducible: 115115929, 115141939.
* N(omega)-Hydroxyarginine => Nitric oxide. NADPH + 2 N(omega)-Hydroxyarginine + 2 Oxygen + H+ <=> NADP+ + 2 Nitric oxide + 2 L-Citrulline + 2 H2O (R00111, EC 1.14.13.39). Catalysed by nitric-oxide synthase, brain: nos1; nitric-oxide synthase, inducible: 115115929, 115141939.
* 4-Guanidinobutanoate <=> 4-Aminobutanoate. 4-Guanidinobutanoate + H2O <=> 4-Aminobutanoate + Urea (R01990, EC 3.5.3.7). Catalysed by taurocyamine/4-guanidinobutanoate/3-guanidinopropanoate hydrolase: agmat (115132419).
* 4-Aminobutanoate => 4-Guanidinobutanoate. L-Arginine + 4-Aminobutanoate <=> L-Ornithine + 4-Guanidinobutanoate (R01989, EC 2.1.4.1). Catalysed by glycine amidinotransferase: gatm.
* 4-Aminobutanoate <=> Homocarnosine. ATP + L-Histidine + 4-Aminobutanoate <=> ADP + Orthophosphate + Homocarnosine (R01991, EC 6.3.2.11). Catalysed by carnosine synthase: 115129348, 115130544.
* 4-Aminobutanoate => Homocarnosine. Homocarnosine + H2O <=> 4-Aminobutanoate + L-Histidine (R01992, EC 3.4.13.18, 3.4.13.20). Catalysed by beta-Ala-His dipeptidase: 115140919; cytosolic nonspecific dipeptidase: cndp2 (115128481).
* Putrescine => 4-Aminobutyraldehyde. Putrescine + Oxygen + H2O <=> 4-Aminobutyraldehyde + Ammonia + Hydrogen peroxide (R01151, EC 1.4.3.22). Catalysed by diamine oxidase: 115104538, aoc1 (115130247).
* 4-Aminobutyraldehyde => 4-Aminobutanoate. 4-Aminobutyraldehyde + NADP+ + H2O <=> 4-Aminobutanoate + NADPH + H+ (R01986, EC 1.2.1.3). Catalysed by aldehyde dehydrogenase (NAD+): 115102563, 115102664, aldh3a2b, aldh16a1, 115124881, 115125326, 115129275; aldehyde dehydrogenase family 9 member A1: aldh9a1a.1, aldh9a1b; aldehyde dehydrogenase family 7 member A1: aldh7a1.
* 4-Aminobutyraldehyde => 4-Aminobutanoate. 4-Aminobutyraldehyde + NAD+ + H2O <=> 4-Aminobutanoate + NADH + H+ (R02549, EC 1.2.1.3). Catalysed by aldehyde dehydrogenase (NAD+): 115102563, 115102664, aldh3a2b, aldh16a1, 115124881, 115125326, 115129275; aldehyde dehydrogenase family 9 member A1: aldh9a1a.1, aldh9a1b; aldehyde dehydrogenase family 7 member A1: aldh7a1.
* Putrescine => N-Acetylputrescine. Acetyl-CoA + Putrescine <=> CoA + N-Acetylputrescine (R01154, EC 2.3.1.57). Catalysed by diamine N-acetyltransferase: 115101417, 115104974, 115121010, 115121014, sat2a.1 (115133521), sat2b (115134596), sat1a.2 (115135546).
* S-Adenosylmethioninamine + Spermidine => Spermine. S-Adenosylmethioninamine + Spermidine <=> 5'-Methylthioadenosine + Spermine (R02869, EC 2.5.1.22). Catalysed by spermine synthase: 115101397, 115135569.
* Spermine => Spermidine. Spermine + Oxygen + H2O <=> Spermidine + 3-Aminopropanal + Hydrogen peroxide (R09076, EC 1.5.3.16). Catalysed by spermine oxidase: 115137266, 115145831.
* L-Glutamate 5-semialdehyde => L-Glutamate. L-Glutamate 5-semialdehyde + NAD+ + H2O <=> L-Glutamate + NADH + H+ (R00245, EC 1.2.1.88). Catalysed by 1-pyrroline-5-carboxylate dehydrogenase: 115139006, aldh4a1.
* (S)-1-Pyrroline-5-carboxylate => L-Glutamate. (S)-1-Pyrroline-5-carboxylate + NAD+ + 2 H2O <=> L-Glutamate + NADH + H+ (R00707, EC 1.2.1.88). Catalysed by 1-pyrroline-5-carboxylate dehydrogenase: 115139006, aldh4a1.
* L-Proline => Hydroxyproline. L-Proline + 2-Oxoglutarate + Oxygen <=> Hydroxyproline + Succinate + CO2 (R01252, EC 1.14.11.2). Catalysed by prolyl 4-hydroxylase: 115105272, 115105273, 115106395, 115135054, 115136198, p4ha3 (115136770), 115141812, 115144018.
* Hydroxyproline => L-1-Pyrroline-3-hydroxy-5-carboxylate. Hydroxyproline + Quinone <=> L-1-Pyrroline-3-hydroxy-5-carboxylate + Hydroquinone (R03295, EC 1.5.5.3). Catalysed by hydroxyproline dehydrogenase: prodh2 (115143935).
* L-1-Pyrroline-3-hydroxy-5-carboxylate => Hydroxyproline. Hydroxyproline + NAD+ <=> L-1-Pyrroline-3-hydroxy-5-carboxylate + NADH + H+ (R03291, EC 1.5.1.2). Catalysed by pyrroline-5-carboxylate reductase: pycr3, 115119097.
* L-1-Pyrroline-3-hydroxy-5-carboxylate => Hydroxyproline. Hydroxyproline + NADP+ <=> L-1-Pyrroline-3-hydroxy-5-carboxylate + NADPH + H+ (R03293, EC 1.5.1.2). Catalysed by pyrroline-5-carboxylate reductase: pycr3, 115119097.
* L-4-Hydroxyglutamate semialdehyde => L-erythro-4-Hydroxyglutamate. L-erythro-4-Hydroxyglutamate + NADH + H+ <=> L-4-Hydroxyglutamate semialdehyde + NAD+ + H2O (R05051, EC 1.2.1.88). Catalysed by 1-pyrroline-5-carboxylate dehydrogenase: 115139006, aldh4a1.
* L-erythro-4-Hydroxyglutamate => (4R)-4-Hydroxy-2-oxoglutarate. L-erythro-4-Hydroxyglutamate + 2-Oxoglutarate <=> (4R)-4-Hydroxy-2-oxoglutarate + L-Glutamate (R05052, EC 2.6.1.1). Catalysed by aspartate aminotransferase, cytoplasmic: got1 (115113060), 115121514, got1l1 (115140578); aspartate aminotransferase, mitochondrial: got2a (115109396), 115112316, 115112322, 115134274.
* (4R)-4-Hydroxy-2-oxoglutarate => Glyoxylate + Pyruvate. (4R)-4-Hydroxy-2-oxoglutarate <=> Pyruvate + Glyoxylate (R00471, EC 4.1.3.16). Catalysed by 4-hydroxy-2-oxoglutarate aldolase: hoga1 (115127679).
* L-1-Pyrroline-3-hydroxy-5-carboxylate => L-erythro-4-Hydroxyglutamate. L-1-Pyrroline-3-hydroxy-5-carboxylate + NAD+ + 2 H2O <=> L-erythro-4-Hydroxyglutamate + NADH + H+ (R04444, EC 1.2.1.88). Catalysed by 1-pyrroline-5-carboxylate dehydrogenase: 115139006, aldh4a1.
* L-1-Pyrroline-3-hydroxy-5-carboxylate => L-erythro-4-Hydroxyglutamate. L-1-Pyrroline-3-hydroxy-5-carboxylate + NADP+ + 2 H2O <=> L-erythro-4-Hydroxyglutamate + NADPH + H+ (R04445, EC 1.2.1.88). Catalysed by 1-pyrroline-5-carboxylate dehydrogenase: 115139006, aldh4a1.
* D-Proline => 1-Pyrroline-2-carboxylate. D-Proline + Oxygen <=> 1-Pyrroline-2-carboxylate + Hydrogen peroxide (R02894, EC 1.4.3.3). Catalysed by D-amino-acid oxidase: dao (115140122).
* trans-3-Hydroxy-L-proline => 1-Pyrroline-2-carboxylate. trans-3-Hydroxy-L-proline <=> 1-Pyrroline-2-carboxylate + H2O (R04374, EC 4.2.1.77). Catalysed by trans-L-3-hydroxyproline dehydratase: l3hypdh (115107855).

Compounds on the reference map, across all species:
Peptide; S-Adenosyl-L-methionine; Pyruvate; L-Glutamate; Glyoxylate; L-Arginine; L-Ornithine; Urea; Putrescine; L-Proline; Agmatine; Sarcosine; p-Coumaroyl-CoA; Creatine; Spermidine; 4-Aminobutanoate; Feruloyl-CoA; 5-Aminopentanoate; N-Carbamoylputrescine; L-Aspartate 4-semialdehyde; Nitric oxide; 4-Aminobutyraldehyde; Guanidinoacetate; Spermine; D-Proline; Creatinine; Homocarnosine; 1,3-Diaminopropane; 4-Guanidinobutanoate; N-Carbamoylsarcosine; 5-Amino-2-oxopentanoic acid; S-Adenosylmethioninamine; Hydroxyproline; L-Glutamate 5-semialdehyde; N-Acetyl-L-glutamate 5-semialdehyde; Nopaline; Phosphocreatine; N-Methylhydantoin; 4-Guanidinobutanal; N-Acetylputrescine; 4-Acetamidobutanoate; 4-Guanidinobutanamide; Phosphoguanidinoacetate; L-Glutamyl 5-phosphate; N2-Succinyl-L-arginine; Norspermidine; N2-Succinyl-L-ornithine; 1-Pyrroline-2-carboxylate; 5-Guanidino-2-oxopentanoate; (S)-1-Pyrroline-5-carboxylate; Octopine; L-1-Pyrroline-3-hydroxy-5-carboxylate; trans-3-Hydroxy-L-proline; N-Succinyl-L-glutamate; N-Succinyl-L-glutamate 5-semialdehyde; N(omega)-Hydroxyarginine; N4-Acetylaminobutanal; L-4-Hydroxyglutamate semialdehyde; L-Arginine phosphate; (4R)-4-Hydroxy-2-oxoglutarate; L-erythro-4-Hydroxyglutamate; Feruloylputrescine; gamma-L-Glutamylputrescine; gamma-Glutamyl-gamma-aminobutyraldehyde; 4-(L-gamma-Glutamylamino)butanoate; Carboxyspermidine; Carboxynorspermidine; p-Coumaroylputrescine; cis-3-Hydroxy-L-proline; N1-(3-Aminopropyl)agmatine; N1-[(S)-3-amino-3-carboxypropyl]agmatine

This pathway is Arginine and proline metabolism - Oncorhynchus nerka (sockeye salmon).
KEGG pathway one00330
Class: Metabolism > Amino acid metabolism

Modules complete in this genome:
* Polyamine biosynthesis, arginine => ornithine => putrescine (M00134)
* GABA biosynthesis, eukaryotes, putrescine => GABA (M00135)
* Creatine pathway (M00047)
* Proline biosynthesis, glutamate => proline (M00015)
* Proline degradation, proline => glutamate (M00970)

Related pathways:
* Citrate cycle (TCA cycle); Arginine biosynthesis; Alanine, aspartate and glutamate metabolism; Glycine, serine and threonine metabolism; Cysteine and methionine metabolism; Lysine degradation; beta-Alanine metabolism; D-Amino acid metabolism; Glutathione metabolism; Glyoxylate and dicarboxylate metabolism; Butanoate metabolism; Pantothenate and CoA biosynthesis
